Type X secretion system in Lichenicola cladoniae PAMC 26569

Genome GCF_013201075.1 (Alphaproteobacteria); 1 of 6 orthologous groups present.

- ZliS, Type X secretion system component, combines lysozyme-like N-acetylmuramidase GH108 and peptidoglycan hydrolase domains (COG3926): HN018_RS07005 (WP_171834811.1, 227 aa), HN018_RS10760 (WP_171835401.1, 204 aa)
Not found in this genome: ChiW (COG6077), ChiX (COG6078), ChiY (COG6079), ChiZ (COG6080), LydA (COG6081)
